Selenium micronutrient network (part 2 of 2)
Sus scrofa pathway, WikiPathways WP15
This pathway was inferred from Homo sapiens pathway WP15.gpml (WP15_r142179) with a 86.0% conversion rate.
Classified as: classic metabolic pathway; selenoamino acid metabolic pathway

- Bills TK et al. (1977) Selective release of archidonic acid from the phospholipids of human platelets in response to thrombin. J Clin Invest. PMID 874074
- Huijghebaert SM et al. (1986) Influence of the amino acid moiety on deconjugation of bile acid amidates by cholylglycine hydrolase or human fecal cultures. J Lipid Res. PMID 2876046
- Smith WL (2005) Cyclooxygenases, peroxide tone and the allure of fish oil. Curr Opin Cell Biol. PMID 15780594
- Stoffel W et al. (1968) Metabolism of sphingosine bases. 8. Distribution, isolation and properties of D-3-oxosphinganine reductase. Stereospecificity of the NADPH-dependent reaction of 3-oxodihydrospingosine (2-amino-1-hydroxyoctadecane-3-one). Hoppe Seylers Z Physiol Chem. PMID 4387676
- Erickson SK et al. (1981) Cholesterol 7 alpha-hydroxylase from human liver: partial purification and reconstruction into defined phospholipid-cholesterol vesicles. J Lipid Res. PMID 7288293
- Hink HU et al. (2002) Peroxidase properties of extracellular superoxide dismutase: role of uric acid in modulating in vivo activity. Arterioscler Thromb Vasc Biol. PMID 12231557
- Jiang LL et al. (1997) Physiological role of D-3-hydroxyacyl-CoA dehydratase/D-3-hydroxyacyl-CoA dehydrogenase bifunctional protein. J Biochem. PMID 9133619
- May JM et al. (1997) Reduction of dehydroascorbate to ascorbate by the selenoenzyme thioredoxin reductase. J Biol Chem. PMID 9278416
- Cuebas DA et al. (2002) The role of alpha-methylacyl-CoA racemase in bile acid synthesis. Biochem J. PMID 11964182
- Doo YC et al. (2005) Associations between C-reactive protein and circulating cell adhesion molecules in patients with unstable angina undergoing coronary intervention and their clinical implication. Clin Cardiol. PMID 15704532
- Guzik TJ et al. (2003) Nitric oxide and superoxide in inflammation and immune regulation. J Physiol Pharmacol. PMID 14726604
- Cipollone F et al. (2008) Cyclooxygenase and prostaglandin synthases in atherosclerosis: recent insights and future perspectives. Pharmacol Ther. PMID 18420277
- Tomohiro S et al. (2008) Purification and characterization of human phosphatidylserine synthase 1 and 2. Biochem J. PMID 19014349
- Bakovic M et al. (2007) Metabolic and molecular aspects of ethanolamine phospholipid biosynthesis: the role of CTP:phosphoethanolamine cytidylyltransferase (Pcyt2). Biochem Cell Biol. PMID 17612623
- Lu J et al. (2009) Selenoproteins. J Biol Chem. PMID 18757362
- Morrow JD et al. (1996) The isoprostanes. Current knowledge and directions for future research. Biochem Pharmacol.. PMID 8534261
- Watanabe K (2002) Prostaglandin F synthase. Prostaglandins Other Lipid Mediat. PMID 12432932
- Lijnen HR (2001) Elements of the fibrinolytic system. Ann N Y Acad Sci. PMID 11460480
- Grumolato L et al. (2008) Selenoprotein T is a PACAP-regulated gene involved in intracellular Ca2+ mobilization and neuroendocrine secretion. FASEB J. PMID 18198219
- Abu-Soud HM et al. (2000) Nitric oxide is a physiological substrate for mammalian peroxidases. J Biol Chem. PMID 11090610
- Needleman P et al. (1979) Triene prostaglandins: prostacyclin and thromboxane biosynthesis and unique biological properties. Proc Natl Acad Sci U S A. PMID 218223
- Pikuleva IA et al. (2001) Putative helix F contributes to regioselectivity of hydroxylation in mitochondrial cytochrome P450 27A1. Biochemistry. PMID 11412116
- Houssa B et al. (1997) Cloning of a novel human diacylglycerol kinase (DGKtheta) containing three cysteine-rich domains, a proline-rich region, and a pleckstrin homology domain with an overlapping Ras-associating domain. J Biol Chem. PMID 9099683
- Lavie CJ et al. (2009) Omega-3 polyunsaturated fatty acids and cardiovascular diseases. J Am Coll Cardiol. PMID 19660687
- Neumann D et al. (2007) The death domain of IRAK-1: an oligomerization domain mediating interactions with MyD88, Tollip, IRAK-1, and IRAK-4. Biochem Biophys Res Commun. PMID 17276401
- Schafer BL et al. (1992) Molecular cloning of human mevalonate kinase and identification of a missense mutation in the genetic disease mevalonic aciduria. J Biol Chem. PMID 1377680
- Malle E et al. (2006) Modification of low-density lipoprotein by myeloperoxidase-derived oxidants and reagent hypochlorous acid. Biochim Biophys Acta. PMID 16698314
- Basu S (2008) F2-isoprostanes in human health and diseases: from molecular mechanisms to clinical implications. Antioxid Redox Signal. PMID 18522490
- Okuma M et al. (1973) Enzymic studies on phosphatidic acid synthesis in human platelets. Blood. PMID 4690137
- Nilsson A et al. (2006) Absorption and lipoprotein transport of sphingomyelin. J Lipid Res. PMID 16251722
- Herbert V (1988) Vitamin B-12: plant sources, requirements, and assay. Am J Clin Nutr. PMID 3046314
- . PMID 8301225
- Agaugué S et al. (2006) 1-Methyl-tryptophan can interfere with TLR signaling in dendritic cells independently of IDO activity. J Immunol. PMID 16887964
- Spassieva S et al. (2006) Necessary role for the Lag1p motif in (dihydro)ceramide synthase activity. J Biol Chem. PMID 16951403
- Momoi T et al. (1982) Substrate-specificities of acid and alkaline ceramidases in fibroblasts from patients with Farber disease and controls. Biochem J. PMID 6814427
- Bohnenkamp HR et al. (2007) Synergism of Toll-like receptor-induced interleukin-12p70 secretion by monocyte-derived dendritic cells is mediated through p38 MAPK and lowers the threshold of T-helper cell type 1 responses. Cell Immunol. PMID 17927969
- Baker CH et al. (1995) Molecular cloning of the human gene encoding lanosterol synthase from a liver cDNA library. Biochem Biophys Res Commun. PMID 7639730
- Chen Y et al. (1998) Expression and characterization of human group V phospholipase A2. Biochim Biophys Acta. PMID 9767110
- Taki T et al. (1981) Phospholipase D from rat brain. Methods Enzymol. PMID 7278682
- Glickman JF et al. (2007) Farnesyl pyrophosphate synthase: real-time kinetics and inhibition by nitrogen-containing bisphosphonates in a scintillation assay. Assay Drug Dev Technol. PMID 17477829
- Brigelius-Flohé R (2006) Glutathione peroxidases and redox-regulated transcription factors. Biol Chem. PMID 17081103
- Nakamura MT et al. (2004) Structure, function, and dietary regulation of delta6, delta5, and delta9 desaturases. Annu Rev Nutr. PMID 15189125
- Evans P et al. (1999) Free radicals and hearing. Cause, consequence, and criteria. Ann N Y Acad Sci. PMID 10842581
- Hasan UA et al. (2007) Cell proliferation and survival induced by Toll-like receptors is antagonized by type I IFNs. Proc Natl Acad Sci U S A. PMID 17463087
- Horrobin DF (1993) Fatty acid metabolism in health and disease: the role of delta-6-desaturase. Am J Clin Nutr. PMID 8386433
- Levin G et al. (2002) Differential metabolism of dihomo-gamma-linolenic acid and arachidonic acid by cyclo-oxygenase-1 and cyclo-oxygenase-2: implications for cellular synthesis of prostaglandin E1 and prostaglandin E2. Biochem J. PMID 11939906
- Bowser PA et al. (1978) Sphingomyelinase in pig and human epidermis. J Invest Dermatol. PMID 25935
- Galijasevic S et al. (2006) Myeloperoxidase metabolizes thiocyanate in a reaction driven by nitric oxide. Biochemistry. PMID 16430221
- Leonard S et al. (1986) Localization of the gene encoding 3-hydroxy-3-methylglutaryl-coenzyme A synthase to human chromosome 5. Proc Natl Acad Sci U S A. PMID 2870496
- Abello N et al. (2009) Protein tyrosine nitration: selectivity, physicochemical and biological consequences, denitration, and proteomics methods for the identification of tyrosine-nitrated proteins. J Proteome Res. PMID 19415921
- Fernandes-Costa F: Metz J. (1982) Vitamin B12 binders (transcobalamins) in serum. Crit Rev Clin Lab Sci.. PMID 6295699
- Simmons DL et al. (2004) Cyclooxygenase isozymes: the biology of prostaglandin synthesis and inhibition. Pharmacol Rev. PMID 15317910
- Waterham HR et al. (1998) Smith-Lemli-Opitz syndrome is caused by mutations in the 7-dehydrocholesterol reductase gene. Am J Hum Genet. PMID 9683613
- Hahn FM et al. (1996) Human isopentenyl diphosphate: dimethylallyl diphosphate isomerase: overproduction, purification, and characterization. Arch Biochem Biophys. PMID 8806705
- Hoey L et al. (2009) Studies of biomarker responses to intervention with vitamin B-12: a systematic review of randomized controlled trials. Am J Clin Nutr. PMID 19403638
- Edmondson DE et al. (2001) The covalent FAD of monoamine oxidase: structural and functional role and mechanism of the flavinylation reaction. Antioxid Redox Signal. PMID 11761328
- Klebanoff SJ (2005) Myeloperoxidase: friend and foe. J Leukoc Biol. PMID 15689384
- Steinbrenner H et al. (2009) Protection against reactive oxygen species by selenoproteins. Biochim Biophys Acta. PMID 19268692
- Heirman I et al. (2006) Blocking tumor cell eicosanoid synthesis by GP x 4 impedes tumor growth and malignancy. Free Radic Biol Med. PMID 16413410
- Schäfer M et al. (2008) Oxidative stress in normal and impaired wound repair. Pharmacol Res. PMID 18617006
- Bender DA (1982) Biochemistry of tryptophan in health and disease. Mol Aspects Med. PMID 6371429
- Franken PA et al. (1992) Purification and characterization of a mutant human platelet phospholipase A2 expressed in Escherichia coli. Cleavage of a fusion protein with cyanogen bromide. Eur J Biochem. PMID 1730245
- van der Westhuyzen DR et al. (2005) Serum amyloid A promotes cholesterol efflux mediated by scavenger receptor B-I. J Biol Chem. PMID 16120612
- White BA et al. (1981) Cofactor requiremets for 7 alpha-dehydroxylation of cholic and chenodeoxycholic acid in cell extracts of the intestinal anaerobic bacterium, Eubacterium species V.P.I. 13708. J Lipid Res. PMID 7276750
- Guzik TJ et al. (2003) Nitric oxide and superoxide in inflammation and immune regulation. J Physiol Pharmacol.. PMID 14726604
- Hoey L et al. (2009) Studies of biomarker responses to intervention with riboflavin: a systematic review. Am J Clin Nutr. PMID 19403631
- Remoli ME et al. (2007) NF-{kappa}B is required for STAT-4 expression during dendritic cell maturation. J Leukoc Biol. PMID 17046972
- Gladyshev VN et al. (1998) A new human selenium-containing protein. Purification, characterization, and cDNA sequence. J Biol Chem. PMID 9535873
- Kamagate A et al. (2008) FoxO1 integrates insulin signaling to VLDL production. Cell Cycle. PMID 18927507
- Bailey JM et al. (1983) Characterization of 11-HETE and 15-HETE, together with prostacyclin, as major products of the cyclooxygenase pathway in cultured rat aorta smooth muscle cells. J Lipid Res. PMID 6418841
- Banning A et al. (2008) GPx2 counteracts PGE2 production by dampening COX-2 and mPGES-1 expression in human colon cancer cells. Antioxid Redox Signal. PMID 18479189
- Leung DW et al. (1998) Molecular cloning of two alternatively spliced forms of human phosphatidic acid phosphatase cDNAs that are differentially expressed in normal and tumor cells. DNA Cell Biol. PMID 9570154
- Smith WL et al. (2001) Why there are two cyclooxygenase isozymes. J Clin Invest. PMID 11413152
- Murakami M et al. (2002) Prostaglandin E synthase. Prostaglandins Other Lipid Mediat. PMID 12432931
- Labunskyy VM et al. (2007) The Sep15 protein family: roles in disulfide bond formation and quality control in the endoplasmic reticulum. IUBMB Life. PMID 17365173
- Panee J et al. (2007) Selenoprotein H is a redox-sensing high mobility group family DNA-binding protein that up-regulates genes involved in glutathione synthesis and phase II detoxification. J Biol Chem. PMID 17526492
- Bianco AC et al. (2006) Deiodinases: implications of the local control of thyroid hormone action. J Clin Invest. PMID 17016550
- Cali JJ et al. (1991) Characterization of human sterol 27-hydroxylase. A mitochondrial cytochrome P-450 that catalyzes multiple oxidation reaction in bile acid biosynthesis. J Biol Chem. PMID 1708392
- Youssef D et al. (2008) Fructosamine--an underutilized tool in diabetes management: case report and literature review. Tenn Med. PMID 19024248
- Whanger PD (2009) Selenoprotein expression and function-Selenoprotein W. Biochim Biophys Acta. PMID 19464347
- Lu C et al. (2006) Identification and characterization of selenoprotein K: an antioxidant in cardiomyocytes. FEBS Lett. PMID 16962588
- Guimarães MJ et al. (1996) Identification of a novel selD homolog from eukaryotes, bacteria, and archaea: is there an autoregulatory mechanism in selenocysteine metabolism? Proc Natl Acad Sci U S A. PMID 8986768
- Huerta C et al. (2009) Structure and mechanism of a eukaryotic FMN adenylyltransferase. J Mol Biol. PMID 19375431
- Semnani RT et al. (2008) Inhibition of TLR3 and TLR4 function and expression in human dendritic cells by helminth parasites. Blood. PMID 18541719
- Barth E et al. (2007) Glucose metabolism and catecholamines. Crit Care Med. PMID 17713401
- Goriely S et al. (2006) Interferon regulatory factor 3 is involved in Toll-like receptor 4 (TLR4)- and TLR3-induced IL-12p35 gene activation. Blood. PMID 16219795
- Engels F et al. (1998) Pharmacological inhibition of leukotriene actions. Pharm World Sci. PMID 9584338
- Bierbach H (1980) Studies on long chain fatty acid:CoA ligase from human small intestine. Gut. PMID 7429333
- Johnson J et al. (2007) Protein kinase Calpha is involved in interferon regulatory factor 3 activation and type I interferon-beta synthesis. J Biol Chem. PMID 17296604
- Shimojo T et al. (1976) Sphingolipid base metabolism. Stereospecific uptake of proton in the enzymatic conversion of sphinganine 1-phosphate to ethanolamine 1-phosphate. J Biol Chem. PMID 932041
- Pedretti A et al. (2008) Homology modelling of human DHCR24 (seladin-1) and analysis of its binding properties through molecular docking and dynamics simulations. Steroids. PMID 18394665
- Correa-Cerro LS et al. (2005) 3beta-hydroxysterol Delta7-reductase and the Smith-Lemli-Opitz syndrome. Mol Genet Metab. PMID 15670717
- Jeong D et al. (2002) Selenoprotein W is a glutathione-dependent antioxidant in vivo. FEBS Lett. PMID 12062442
- Yamauchi Y et al. (2007) Plasma membrane rafts complete cholesterol synthesis by participating in retrograde movement of precursor sterols. J Biol Chem. PMID 17916561
- Lu B et al. (2006) Cloning and characterization of a cDNA encoding human cardiolipin synthase (hCLS1). J Lipid Res. PMID 16547353
- Gao Y et al. (2006) Activation of the selenoprotein SEPS1 gene expression by pro-inflammatory cytokines in HepG2 cells. Cytokine. PMID 16574427
- Eklund CM (2009) Proinflammatory cytokines in CRP baseline regulation. Adv Clin Chem. PMID 19803417
- Schnedl WJ et al. . PMID 11307174
- Nitahara Y et al. (1999) Purification and characterization of rat sterol 14-demethylase P450 (CYP51) expressed in Escherichia coli. J Biochem. PMID 10544287
- Al-Obaidi MK et al. (2000) Relationships between homocysteine, factor VIIa, and thrombin generation in acute coronary syndromes. Circulation. PMID 10653827
- Kraveka JM et al. (2007) Involvement of dihydroceramide desaturase in cell cycle progression in human neuroblastoma cells. J Biol Chem. PMID 17283068
- MacDonald IA et al. (1982) Formation of ursodeoxycholic acid from chenodeoxycholic acid by a 7 beta-hydroxysteroid dehydrogenase-elaborating Eubacterium aerofaciens strain cocultured with 7 alpha-hydroxysteroid dehydrogenase-elaborating organisms. Appl Environ Microbiol. PMID 6758698
- Minkes M et al. (1977) Cyclic adenosine 3',5'-monophosphate inhibits the availability of arachidonate to prostaglandin synthetase in human platelet suspensions. J Clin Invest. PMID 190267
- Zamocky M et al. (2008) Evolution of catalases from bacteria to humans. Antioxid Redox Signal. PMID 18498226
- Liu YY et al. (1999) Expression of glucosylceramide synthase, converting ceramide to glucosylceramide, confers adriamycin resistance in human breast cancer cells. J Biol Chem. PMID 9873062
- Lewis GF et al. (2005) New insights into the regulation of HDL metabolism and reverse cholesterol transport. Circ Res. PMID 15976321
- Gao Y et al. (2004) Regulation of the selenoprotein SelS by glucose deprivation and endoplasmic reticulum stress - SelS is a novel glucose-regulated protein. FEBS Lett. PMID 15063746
- Wu D et al. (1998) Age-associated increase in PGE2 synthesis and COX activity in murine macrophages is reversed by vitamin E. Am J Physiol. PMID 9730949
- Powis G et al. (2001) Properties and biological activities of thioredoxins. Annu Rev Pharmacol Toxicol. PMID 11264458
- Janciauskiene S et al. (1998) Inflammation, antichymotrypsin, and lipid metabolism: autogenic etiology of Alzheimer's disease. Bioessays. PMID 10048303
- Molnar J et al. (2008) Serum selenium concentrations correlate significantly with inflammatory biomarker high-sensitive CRP levels in Hungarian gestational diabetic and healthy pregnant women at mid-pregnancy. Biol Trace Elem Res. PMID 17960332
- Moreno JJ (2009) New aspects of the role of hydroxyeicosatetraenoic acids in cell growth and cancer development. Biochem Pharmacol. PMID 18761324
- Izzo AA et al. (2009) Basal and Fasting/Refeeding-regulated Tissue Levels of Endogenous PPAR-alpha Ligands in Zucker Rats. Obesity (Silver Spring). PMID 19521349
- Marnett LJ (1999) Lipid peroxidation-DNA damage by malondialdehyde. Mutat Res. PMID 10064852
- Kovacs E (2005) The serum levels of soluble intercellular adhesion molecule-1 (sICAM-1) and soluble gp130 (sgp130) in different tumour stages. Correlation between the two parameters in progression of malignancy. Biomed Pharmacother. PMID 16202558
- Setty BN et al. (1985) Formation of 11-hydroxyeicosatetraenoic acid and 15-hydroxyeicosatetraenoic acid in human umbilical arteries is catalyzed by cyclooxygenase. Biochim Biophys Acta. PMID 3918580
- Denis D et al. (1982) Synthesis and biological activities of leukotriene F4 and leukotriene F4 sulfone Prostaglandins.. PMID 6300970
- Deo AK et al. (2008) Identification of human hepatic cytochrome p450 enzymes involved in the biotransformation of cholic and chenodeoxycholic acid. Drug Metab Dispos. PMID 18583509
- Shen W et al. (2008) Inhibition of TLR activation and up-regulation of IL-1R-associated kinase-M expression by exogenous gangliosides. J Immunol. PMID 18354163
- Wang LH et al. (2002) Thromboxane synthase: structure and function of protein and gene. Prostaglandins Other Lipid Mediat. PMID 12432933
- Ho AW et al. (2008) Tumor necrosis factor-alpha up-regulates the expression of CCL2 and adhesion molecules of human proximal tubular epithelial cells through MAPK signaling pathways. Immunobiology. PMID 18656701
- Inoue T et al. (2003) Mechanism of metal activation of human hematopoietic prostaglandin D synthase. Nat Struct Biol. PMID 12627223
- Verrax J et al. (2008) The controversial place of vitamin C in cancer treatment. Biochem Pharmacol. PMID 18938145
- Holleran WM et al. . PMID 2246616
- Kilpatrick L et al. (1991) Inhibition of human neutrophil superoxide generation by alpha 1-antichymotrypsin. J Immunol. PMID 1848582
- Miyazaki M et al. (2008) Impaired cytokine response in myeloid dendritic cells in chronic hepatitis C virus infection regardless of enhanced expression of Toll-like receptors and retinoic acid inducible gene-I. J Med Virol. PMID 18428149
- Packer L et al. (1995) alpha-Lipoic acid as a biological antioxidant. Free Radic Biol Med. PMID 7649494
- Lykidis A et al. (2001) Overexpression of a mammalian ethanolamine-specific kinase accelerates the CDP-ethanolamine pathway. J Biol Chem. PMID 11044454
- Gustafsson J (1985) Bile acid synthesis during development. Mitochondrial 12 alpha-hydroxylation in human fetal liver. J Clin Invest. PMID 3919061
- Bleys J et al. (2007) Serum selenium and diabetes in U.S. adults. Diabetes Care. PMID 17392543
- Ferguson AD et al. (2006) NMR structures of the selenoproteins Sep15 and SelM reveal redox activity of a new thioredoxin-like family. J Biol Chem. PMID 16319061
- Voelker DR (1997) Phosphatidylserine decarboxylase. Biochim Biophys Acta. PMID 9370338
- Paul P et al. (1996) Purification and characterization of UDP-glucose:ceramide glucosyltransferase from rat liver Golgi membranes. J Biol Chem. PMID 8567691
- Moore SA et al. (1995) Docosahexaenoic acid synthesis in human skin fibroblasts involves peroxisomal retroconversion of tetracosahexaenoic acid. J Lipid Res. PMID 8656081
- Huwyler J et al. (1991) Transformation of 5-hydroperoxyeicosatetraenoic acid into dihydroxy- and cysteinyl-leukotrienes by rat hepatocytes: effects of glutathione. Mol Pharmacol. PMID 1848655
- Draus E et al. (1990) Isolation and characterization of the human liver ethanolamine kinase. Biochim Biophys Acta. PMID 2167130
- Mamalakis G et al. (1998) Anxiety and adipose essential fatty acid precursors for prostaglandin E1 and E2. J Am Coll Nutr. PMID 9627909
- Ho TC et al. (2008) 15-deoxy-Delta(12,14)-prostaglandin J2 induces vascular endothelial cell apoptosis through the sequential activation of MAPKS and p53. J Biol Chem. PMID 18718914
- Witkowska AM et al. (2003) A study on soluble intercellular adhesion molecule-1 and selenium in patients with rheumatoid arthritis complicated by vasculitis. Clin Rheumatol. PMID 14677018
- Shields DJ et al. (2003) Membrane topography of human phosphatidylethanolamine N-methyltransferase. J Biol Chem. PMID 12431977
- Dubois RN et al. (1998) Cyclooxygenase in biology and disease. FASEB J. PMID 9737710
- Brigelius-Flohé R (1999) Tissue-specific functions of individual glutathione peroxidases. Free Radic Biol Med. PMID 10569628
- Köhrle J et al. (2005) Selenium, the thyroid, and the endocrine system. Endocr Rev. PMID 16174820
- Anderson ME et al. (1982) Interconversion of leukotrienes catalyzed by purified gamma-glutamyl transpeptidase: concomitant formation of leukotriene D4 and gamma-glutamyl amino acids. Proc Natl Acad Sci U S A. PMID 6122208
- Kimura T et al. (2005) Simultaneous determination of unbound thyroid hormones in human plasma using high performance frontal analysis with electrochemical detection. J Pharm Biomed Anal. PMID 15925209
- Mancini JA et al. (1993) 5-lipoxygenase-activating protein is an arachidonate binding protein. FEBS Lett. PMID 8440384
- Goetzl EJ et al. (1979) Generation of unique mono-hydroxy-eicosatetraenoic acids from arachidonic acid by human neutrophils. J Exp Med. PMID 458381
- Kwak SE et al. (2009) Pyridoxine 5'-phosphate oxidase, not pyridoxal kinase, involves in long-term potentiation induction in the rat dentate gyrus. Hippocampus. PMID 18680158
- Bose R et al. (2000) Measurement of ceramide synthase activity. Methods Enzymol. PMID 10914032
- Pyne S et al. (2000) Sphingosine 1-phosphate signalling in mammalian cells. Biochem J. PMID 10880336
- Galton DJ (1968) Lipogenesis in human adipose tissue. J Lipid Res. PMID 5637427
- Sneddon AA et al. (2003) Regulation of selenoprotein GPx4 expression and activity in human endothelial cells by fatty acids, cytokines and antioxidants. Atherosclerosis. PMID 14642406
- Weisel JW (2005) Fibrinogen and fibrin. Adv Protein Chem. PMID 15837518
- Proctor PH. (1996) Free radicals, uric acid, and human disease. Free Radic Biol Med.. PMID 8846925
- Yang P et al. (2004) Formation and antiproliferative effect of prostaglandin E(3) from eicosapentaenoic acid in human lung cancer cells. J Lipid Res. PMID 14993240
- Lund EG et al. (1998) cDNA cloning of mouse and human cholesterol 25-hydroxylases, polytopic membrane proteins that synthesize a potent oxysterol regulator of lipid metabolism. J Biol Chem. PMID 9852097
- Itabe H (2009) Oxidative modification of LDL: its pathological role in atherosclerosis. Clin Rev Allergy Immunol. PMID 18987785
- Faust JR et al. (1979) Squalene synthetase activity in human fibroblasts: regulation via the low density lipoprotein receptor. Proc Natl Acad Sci U S A. PMID 228272
- Selhub J. (1999) Homocysteine metabolism. Annu Rev Nutr. PMID 10448523
- Paz K et al. (1997) A molecular basis for insulin resistance. Elevated serine/threonine phosphorylation of IRS-1 and IRS-2 inhibits their binding to the juxtamembrane region of the insulin receptor and impairs their ability to undergo insulin-induced tyrosine phosphorylation. J Biol Chem. PMID 9368067
- Hosaka K et al. (1992) Cloning of a human choline kinase cDNA by complementation of the yeast cki mutation. FEBS Lett. PMID 1618328
- Salem N Jr et al. (1999) In vivo conversion of linoleic acid to arachidonic acid in human adults. Prostaglandins Leukot Essent Fatty Acids. PMID 10471130
- Kryukov GV et al. (2003) Characterization of mammalian selenoproteomes. Science. PMID 12775843
- Stoffel W et al. . PMID 4386961
- Kalpakcioglu B et al. (2008) The interrelation of glutathione reductase, catalase, glutathione peroxidase, superoxide dismutase, and glucose-6-phosphate in the pathogenesis of rheumatoid arthritis. Clin Rheumatol. PMID 17912575
- Jakobsson A et al. (2006) Fatty acid elongases in mammals: their regulation and roles in metabolism. Prog Lipid Res. PMID 16564093
- Hussein O et al. (1997) Dietary selenium increases cellular glutathione peroxidase activity and reduces the enhanced susceptibility to lipid peroxidation of plasma and low-density lipoprotein in kidney transplant recipients. Transplantation. PMID 9075838
- Aksoy E et al. (2005) Inhibition of phosphoinositide 3-kinase enhances TRIF-dependent NF-kappa B activation and IFN-beta synthesis downstream of Toll-like receptor 3 and 4. Eur J Immunol. PMID 15940673
- Schöneich C (2005) Methionine oxidation by reactive oxygen species: reaction mechanisms and relevance to Alzheimer's disease. Biochim Biophys Acta. PMID 15680219
- Johnson MR et al. (1989) Radioassay of bile acid coenzyme A:glycine/taurine: N-acyltransferase using an n-butanol solvent extraction procedure. Anal Biochem. PMID 2610352
- Yasutomi M et al. (2005) Erythromycin differentially inhibits lipopolysaccharide- or poly(I:C)-induced but not peptidoglycan-induced activation of human monocyte-derived dendritic cells. J Immunol. PMID 16339544
- Bosschaerts T et al. (2008) Alternatively activated myeloid cells limit pathogenicity associated with African trypanosomiasis through the IL-10 inducible gene selenoprotein P. J Immunol. PMID 18424738
- Korotkov KV et al. (2002) Mammalian selenoprotein in which selenocysteine (Sec) incorporation is supported by a new form of Sec insertion sequence element. Mol Cell Biol. PMID 11839807
- Waterham HR et al. (2001) Mutations in the 3beta-hydroxysterol Delta24-reductase gene cause desmosterolosis, an autosomal recessive disorder of cholesterol biosynthesis. Am J Hum Genet. PMID 11519011
- Traupe H et al. (2000) The Conradi-Hünermann-Happle syndrome is caused by mutations in the gene that encodes a 8- 7 sterol isomerase and is biochemically related to the CHILD syndrome. Eur J Dermatol. PMID 10980461
- Imai H et al. (1998) Suppression of leukotriene formation in RBL-2H3 cells that overexpressed phospholipid hydroperoxide glutathione peroxidase. J Biol Chem. PMID 9442035
- Ferré P (2004) The biology of peroxisome proliferator-activated receptors: relationship with lipid metabolism and insulin sensitivity. Diabetes. PMID 14749265
- Schnurr K et al. (1996) The selenoenzyme phospholipid hydroperoxide glutathione peroxidase controls the activity of the 15-lipoxygenase with complex substrates and preserves the specificity of the oxygenation products. J Biol Chem. PMID 8617728
- Karpe F et al. (2007) Removal of triacylglycerols from chylomicrons and VLDL by capillary beds: the basis of lipoprotein remnant formation. Biochem Soc Trans. PMID 17511631
- Bandarian V et al. (2002) Domain alternation switches B(12)-dependent methionine synthase to the activation conformation. Nat Struct Biol.. PMID 11731805
- Cheng JB et al. (2003) Molecular genetics of 3beta-hydroxy-Delta5-C27-steroid oxidoreductase deficiency in 16 patients with loss of bile acid synthesis and liver disease. J Clin Endocrinol Metab. PMID 12679481
- Joensen AM et al. (2009) Dietary intake of total marine n-3 polyunsaturated fatty acids, eicosapentaenoic acid, docosahexaenoic acid and docosapentaenoic acid and the risk of acute coronary syndrome - a cohort study. Br J Nutr. PMID 19825219
- Videla LA et al. (2006) Insulin resistance and oxidative stress interdependency in non-alcoholic fatty liver disease. Trends Mol Med. PMID 17049925
- Kainou T et al. (1999) Identification of the GGPS1 genes encoding geranylgeranyl diphosphate synthases from mouse and human. Biochim Biophys Acta. PMID 10101267
- Molnár I et al. (2002) Inhibition of type 2,5'-deiodinase by tumor necrosis factor alpha, interleukin-6 and interferon gamma in human thyroid tissue. Immunol Lett. PMID 11716958
- Olivier LM et al. (1999) Characterization of phosphomevalonate kinase: chromosomal localization, regulation, and subcellular targeting. J Lipid Res. PMID 10191291
- Laden BP et al. (2000) Cloning, heterologous expression, and enzymological characterization of human squalene monooxygenase. Arch Biochem Biophys. PMID 10666321
- Peters-Golden M et al. (2003) 5-lipoxygenase and FLAP. Prostaglandins Leukot Essent Fatty Acids. PMID 12895592
- Denis D et al. (1982) Synthesis and biological activities of leukotriene F4 and leukotriene F4 sulfone. Prostaglandins.. PMID 6300970
- Penning TM et al. (2004) Structure-function of human 3 alpha-hydroxysteroid dehydrogenases: genes and proteins. Mol Cell Endocrinol. PMID 15026176
- Whanger PD (2000) Selenoprotein W: a review. Cell Mol Life Sci. PMID 11215511
- Maccarrone M et al. (2001) Vitamin E suppresses 5-lipoxygenase-mediated oxidative stress in peripheral blood mononuclear cells of hemodialysis patients regardless of administration route. Am J Kidney Dis. PMID 11325678
- Johnson KR et al. (2003) Role of human sphingosine-1-phosphate phosphatase 1 in the regulation of intra- and extracellular sphingosine-1-phosphate levels and cell viability. J Biol Chem. PMID 12815058
- Isseroff RR et al. (1987) Conversion of linoleic acid into arachidonic acid by cultured murine and human keratinocytes. J Lipid Res. PMID 2448410
- Sandrine A et al. (2009) Selenoproteins and protection against oxidative stress: selenoprotein N as a novel player at the crossroads of redox signalling and calcium homeostasis. Antioxid Redox Signal. PMID 19769461
- Niwa Y et al. (1986) Phospholipid transmethylation and choline phosphotransferase in microsomal fraction of human diseased liver. J Hepatol. PMID 3013986
- Yamaoka S et al. (2004) Expression cloning of a human cDNA restoring sphingomyelin synthesis and cell growth in sphingomyelin synthase-defective lymphoid cells. J Biol Chem. PMID 14976195
- Yamashita S et al. (1973) Acyl-donor specificities of partially purified 1-acylglycerophosphate acyltransferase, 2-acylglycerophosphate acyltransferase and 1-acylglycerophosphorylcholine acyltransferase from rat-liver microsomes. Eur J Biochem. PMID 4774123
- Kim YI (2009) Role of the MTHFR polymorphisms in cancer risk modification and treatment. Future Oncol. PMID 19450180
- Whitaker MO et al. (1979) Triene prostaglandins: prostaglandin D3 and icosapentaenoic acid as potential antithrombotic substances. Proc Natl Acad Sci U S A. PMID 230492
- Giera M et al. (2008) Lathosterol side chain amides: a new class of human lathosterol oxidase inhibitors. Steroids. PMID 18164739
- Singh S et al. (2007) Properties of an unusual heme cofactor in PLP-dependent cystathionine beta-synthase. Nat Prod Rep. PMID 17534535
- Baumruker T et al. (2005) The role of sphingosine and ceramide kinases in inflammatory responses. Immunol Lett. PMID 15585321
- Arbogast S et al. (2009) Oxidative stress in SEPN1-related myopathy: from pathophysiology to treatment. Ann Neurol. PMID 19557870
- Ghosh J et al. (1998) Inhibition of arachidonate 5-lipoxygenase triggers massive apoptosis in human prostate cancer cells. Proc Natl Acad Sci U S A. PMID 9789062
- Scheurig AC et al. (2008) Association between the intake of vitamins and trace elements from supplements and C-reactive protein: results of the MONICA/KORA Augsburg study. Eur J Clin Nutr. PMID 17311055
- Chen D et al. (2006) Identification and functional characterization of hCLS1, a human cardiolipin synthase localized in mitochondria. Biochem J. PMID 16716149
- Sala A et al. (1990) Leukotriene E4 elimination and metabolism in normal human subjects. J Biol Chem. PMID 2174886
- Antonenkov VD et al. (1997) Substrate specificities of 3-oxoacyl-CoA thiolase A and sterol carrier protein 2/3-oxoacyl-CoA thiolase purified from normal rat liver peroxisomes. Sterol carrier protein 2/3-oxoacyl-CoA thiolase is involved in the metabolism of 2-methyl-branched fatty acids and bile acid intermediates. J Biol Chem. PMID 9325339
- Sakurai T et al. (1996) Phospholipase A(2) activity in non-glycated and glycated low density lipoproteins. Biochim Biophys Acta. PMID 8652655
- Betsholtz IH et al. (1995) Cytochrome P450 CYP27-catalyzed oxidation of C27-steroid into C27-acid. J Steroid Biochem Mol Biol. PMID 7577714
- Adams RL et al. (2009) Review article: Coagulation cascade and therapeutics update: relevance to nephrology. Part 1: Overview of coagulation, thrombophilias and history of anticoagulants. Nephrology (Carlton). PMID 19674315
- McCay PB (1985) Vitamin E: interactions with free radicals and ascorbate. Annu Rev Nutr. PMID 2992548
- Bütikofer P et al. (1993) Generation of phosphatidic acid during calcium-loading of human erythrocytes. Evidence for a phosphatidylcholine-hydrolyzing phospholipase D. Eur J Biochem. PMID 8386626
- Goldstein JL et al. (1973) Familial hypercholesterolemia: identification of a defect in the regulation of 3-hydroxy-3-methylglutaryl coenzyme A reductase activity associated with overproduction of cholesterol. Proc Natl Acad Sci U S A. PMID 4355366
- Schwarz M et al. (2000) The bile acid synthetic gene 3beta-hydroxy-Delta(5)-C(27)-steroid oxidoreductase is mutated in progressive intrahepatic cholestasis. J Clin Invest. PMID 11067870
- Finkelstein JD (1998) The metabolism of homocysteine: pathways and regulation. Eur J Pediatr. PMID 9587024
- Ahlberg J et al. (1979) Hepatic cholesterol metabolism in normo- and hyperlipidemic patients with cholesterol gallstones. J Lipid Res. PMID 374662
- Jackowski S et al. (2005) CTP: Phosphocholine cytidylyltransferase: paving the way from gene to membrane. J Biol Chem. PMID 15536089
- Nava VE et al. (2000) Functional characterization of human sphingosine kinase-1. FEBS Lett. PMID 10802064
- Eberhardt C et al. (1997) Human lysophosphatidic acid acyltransferase. cDNA cloning, expression, and localization to chromosome 9q34.3. J Biol Chem. PMID 9242711
- Hansel A et al. (2005) Heterogeneity and function of mammalian MSRs: enzymes for repair, protection and regulation. Biochim Biophys Acta. PMID 15680232
- Zheng L et al. (2004) Apolipoprotein A-I is a selective target for myeloperoxidase-catalyzed oxidation and functional impairment in subjects with cardiovascular disease. J Clin Invest. PMID 15314690
- Clifton PM et al. (1985) Effects of serum amyloid A protein (SAA) on composition, size, and density of high density lipoproteins in subjects with myocardial infarction. J Lipid Res. PMID 4086942